Organism: Psychrobacter aquaticus CMS 56. Proteins placed by automatic annotation (unreviewed entries).

Other members. Genes: efp (M917_0358, U4TE47)

Pathway: polypeptide chain elongation (protein biosynthesis) in Psychrobacter aquaticus CMS 56.
